FMN biosynthesis in Dyadobacter fermentans DSM 18053

Class: Cofactor biosynthesis. Proteins placed by automatic annotation (unreviewed entries).

Sub-pathway: FMN from riboflavin (ATP route)
Step 1 of 1: riboflavin kinase (EC 2.7.1.26); FAD synthase (EC 2.7.7.2). Genes: Dfer_1247 (C6W616)
  riboflavin + ATP = FMN + ADP + H(+) [RHEA:14357]
  FMN + ATP + H(+) = FAD + diphosphate [RHEA:17237]
